Respiration in Mobiluncus mulieris ATCC 35239
Subsystem of AGORA2 Mobiluncus mulieris ATCC 35239, a genome-scale metabolic model of Mobiluncus mulieris ATCC 35239, version 2.01. It holds 8 reactions and 27 genes.
Reactions are grouped by the subsystem they have in other AGORA2 strains.

1. ATP synthase (four protons for one ATP), EC 3.6.3.14
   ADP [cytoplasm] + 4 H+ [extracellular] + phosphate [cytoplasm] → ATP [cytoplasm] + H2O [cytoplasm] + 3 H+ [cytoplasm]
   Genes: unknown gene and HMPREF0580_RS03455 and unknown genes and HMPREF0580_RS03470 and HMPREF0580_RS03460 and HMPREF0580_RS03475 and unknown gene and HMPREF0580_RS03465
   MetaNetX MNXR81785

2. cytochrome oxidase bd (ubiquinol-8: 2 protons), EC 1.10.3.14
   2 H+ [cytoplasm] + 0.5 O2 [cytoplasm] + Ubiquinol-8 [cytoplasm] → H2O [cytoplasm] + 2 H+ [extracellular] + Ubiquinone-8 [cytoplasm]
   Genes: (HMPREF0580_RS06255 and HMPREF0580_RS06250) or unknown genes and HMPREF0580_RS09840 and unknown genes and HMPREF0580_RS06240 and HMPREF0580_RS06245 and unknown gene)
   MetaNetX MNXR55178

3. frdo, EC 1.18.1.2
   Reduced ferredoxin + NADP+ → Oxidized ferredoxin + H+ + NADPH  (cytoplasm)

4. hydrogenase (ubiquinone-8: 2 protons), EC 1.12.99.6
   Hydrogen [cytoplasm] + 2 H+ [cytoplasm] + Ubiquinone-8 [cytoplasm] → 2 H+ [extracellular] + Ubiquinol-8 [cytoplasm]
   Genes: (HMPREF0580_RS00935 and HMPREF0580_RS00930) or (HMPREF0580_RS00925 and HMPREF0580_RS06255 and unknown genes
   MetaNetX MNXR69266

5. Hydrogenase (Demethylmenaquinone-8: 2 protons), EC 1.12.99.6
   2-Demethylmenaquinone 8 + Hydrogen → 2-Demethylmenaquinol 8  (cytoplasm)
   Genes: HMPREF0580_RS00935 and HMPREF0580_RS00930
   MetaNetX MNXR69268

6. NADH dehydrogenase (ubiquinone-8 & 3.5 protons), EC 1.6.5.3
   4.5 H+ [cytoplasm] + NADH [cytoplasm] + Ubiquinone-8 [cytoplasm] → 3.5 H+ [extracellular] + NAD+ [cytoplasm] + Ubiquinol-8 [cytoplasm]
   Genes: HMPREF0580_RS03145 and HMPREF0580_RS03130 and HMPREF0580_RS03120 and HMPREF0580_RS03150 and HMPREF0580_RS03115 and HMPREF0580_RS03175 and HMPREF0580_RS03140 and HMPREF0580_RS03170 and HMPREF0580_RS03165 and HMPREF0580_RS03125 and HMPREF0580_RS03155 and HMPREF0580_RS03160 and HMPREF0580_RS03135 and HMPREF0580_RS03180
   MetaNetX MNXR83431

7. cytochrome oxidase bd (menaquinol-8: 2 protons), EC 1.10.3.12
   2 H+ [cytoplasm] + Menaquinol 8 [cytoplasm] + 0.5 O2 [cytoplasm] → H2O [cytoplasm] + 2 H+ [extracellular] + Menaquinone 8 [cytoplasm]
   Genes: HMPREF0580_RS06255 or HMPREF0580_RS06250 or HMPREF0580_RS09840
   MetaNetX MNXR68616

8. Hydrogenase (menaquinone8: 2 protons), EC 1.12.99.6
   Hydrogen [cytoplasm] + 2 H+ [cytoplasm] + Menaquinone 8 [cytoplasm] → 2 H+ [extracellular] + Menaquinol 8 [cytoplasm]
   Genes: HMPREF0580_RS00935 and HMPREF0580_RS00930
   MetaNetX MNXR69267

Genes: HMPREF0580_RS03455, HMPREF0580_RS03470, HMPREF0580_RS03460, HMPREF0580_RS03475, HMPREF0580_RS03465, HMPREF0580_RS06255, HMPREF0580_RS06250, HMPREF0580_RS09840, HMPREF0580_RS06240, HMPREF0580_RS06245, HMPREF0580_RS00935, HMPREF0580_RS00930, HMPREF0580_RS00925, HMPREF0580_RS03145, HMPREF0580_RS03130, HMPREF0580_RS03120, HMPREF0580_RS03150, HMPREF0580_RS03115, HMPREF0580_RS03175, HMPREF0580_RS03140, HMPREF0580_RS03170, HMPREF0580_RS03165, HMPREF0580_RS03125, HMPREF0580_RS03155, HMPREF0580_RS03160, HMPREF0580_RS03135, HMPREF0580_RS03180